A KEGG organism pathway
Organism: Montipora capricornis (leaf plate montipora) (Eukaryotes > Animals > other Eumetazoa > Cnidarians)
Derived from the reference map by orthology, which does not show that the pathway is active here.
Only part of this genome's gene assignments is listed here.

[Reaction sequence 1]
(1) Uracil <=> 5,6-Dihydrouracil. 5,6-Dihydrouracil + NADP+ <=> Uracil + NADPH + H+ (R00978, EC 1.3.1.2). Catalysed by dihydropyrimidine dehydrogenase (NADP+): 138024819.
(2) 5,6-Dihydrouracil <=> 3-Ureidopropionate. 5,6-Dihydrouracil + H2O <=> 3-Ureidopropionate (R02269, EC 3.5.2.2). Catalysed by dihydropyrimidinase: 138019247.
(3) 3-Ureidopropionate <=> beta-Alanine. 3-Ureidopropionate + H2O <=> beta-Alanine + CO2 + Ammonia (R00905, EC 3.5.1.6). Catalysed by beta-ureidopropionase: 138047513.
(4) New starting compound: Thymine => (R)-5,6-Dihydrothymine. (R)-5,6-Dihydrothymine + NADP+ <=> Thymine + NADPH + H+ (R01415, EC 1.3.1.2). Catalysed by dihydropyrimidine dehydrogenase (NADP+): 138024819.
(5) (R)-5,6-Dihydrothymine => (R)-3-Ureidoisobutyrate. (R)-5,6-Dihydrothymine + H2O <=> (R)-3-Ureidoisobutyrate (R03055, EC 3.5.2.2). Catalysed by dihydropyrimidinase: 138019247.
(6) (R)-3-Ureidoisobutyrate => (R)-3-Amino-2-methylpropanoate. (R)-3-Ureidoisobutyrate + H2O <=> (R)-3-Amino-2-methylpropanoate + CO2 + Ammonia (R04666, EC 3.5.1.6). Catalysed by beta-ureidopropionase: 138047513.

[Reaction sequence 2 (genes listed for only part of it)]
(1) Propanoyl-CoA <=> Propenoyl-CoA. Electron-transferring flavoprotein + Propanoyl-CoA <=> Reduced electron-transferring flavoprotein + Propenoyl-CoA (R04432, EC 1.3.8.1). Catalysed by butyryl-CoA dehydrogenase: 138047415. Alternatively: Propanoyl-CoA + Oxygen <=> Propenoyl-CoA + Hydrogen peroxide (R12356, EC 1.3.3.6). Catalysed by acyl-CoA oxidase: 138033772, 138039077, 138047066.
(2) Propenoyl-CoA <=> 3-Hydroxypropionyl-CoA. 3-Hydroxypropionyl-CoA <=> Propenoyl-CoA + H2O (R03045, EC 4.2.1.17). Catalysed by enoyl-CoA hydratase: 138059307; enoyl-CoA hydratase / long-chain 3-hydroxyacyl-CoA dehydrogenase: 138045464.
(3) 3-Hydroxypropionyl-CoA <=> 3-Hydroxypropanoate. 3-Hydroxypropanoate + CoA <=> 3-Hydroxypropionyl-CoA + H2O (R03158, EC 3.1.2.4). Catalysed by 3-hydroxyisobutyryl-CoA hydrolase: 138039315.
(4) 3-Hydroxypropanoate <=> 3-Oxopropanoate. Reaction R01608.
(5) 3-Oxopropanoate => Acetyl-CoA. 3-Oxopropanoate + CoA + NAD+ <=> Acetyl-CoA + CO2 + NADH + H+ (R00705, EC 1.2.1.18, 1.2.1.27). Catalysed by malonate-semialdehyde dehydrogenase (acetylating) / methylmalonate-semialdehyde dehydrogenase: 138049643. Alternatively: 3-Oxopropanoate + CoA + NADP+ <=> Acetyl-CoA + CO2 + NADPH + H+ (R00706, EC 1.2.1.18). Catalysed by malonate-semialdehyde dehydrogenase (acetylating) / methylmalonate-semialdehyde dehydrogenase: 138049643.

[Further reactions]
beta-Alanine <=> 3-Oxopropanoate. beta-Alanine + 2-Oxoglutarate <=> 3-Oxopropanoate + L-Glutamate (R00908, EC 2.6.1.19). Catalysed by 4-aminobutyrate aminotransferase / (S)-3-amino-2-methylpropionate transaminase: 138028279.
Carnosine => beta-Alanine + L-Histidine. Carnosine + H2O <=> beta-Alanine + L-Histidine (R01166, EC 3.4.13.18). Catalysed by cytosolic nonspecific dipeptidase: 138014524.
Malonyl-CoA => Acetyl-CoA. Malonyl-CoA <=> Acetyl-CoA + CO2 (R00233, EC 4.1.1.9). Catalysed by malonyl-CoA decarboxylase: 138052964.
3-Aminopropanal => beta-Alanine. 3-Aminopropanal + NAD+ + H2O <=> beta-Alanine + NADH + H+ (R00904, EC 1.2.1.3). Catalysed by aldehyde dehydrogenase (NAD+): 138015348, 138021933, 138034278; aldehyde dehydrogenase family 9 member A1: 138021286; aldehyde dehydrogenase family 7 member A1: 138039258.
4-Aminobutyraldehyde => 4-Aminobutanoate. 4-Aminobutyraldehyde + NAD+ + H2O <=> 4-Aminobutanoate + NADH + H+ (R02549, EC 1.2.1.3). Catalysed by aldehyde dehydrogenase (NAD+): 138015348, 138021933, 138034278; aldehyde dehydrogenase family 9 member A1: 138021286; aldehyde dehydrogenase family 7 member A1: 138039258.

This pathway is beta-Alanine metabolism - Montipora capricornis (leaf plate montipora).
KEGG pathway mcaz00410
Class: Metabolism > Metabolism of other amino acids

[Modules complete in this genome]
Pyrimidine degradation, uracil => beta-alanine, thymine => 3-aminoisobutanoate (M00046)
